EMBL GEMs Sphingomonas sanxanigenens DSM 19645 NX02: Sulfur metabolism
Organism: Sphingomonas sanxanigenens DSM 19645 NX02
3 reactions and 4 genes.
The model file names no subsystems; reactions are grouped by the subsystem or pathway that their identifiers have in BiGG, VMH, KEGG or MetaCyc, so a group may be only a fragment of its pathway.

- Aminoacetaldehyde + H2O + NAD+ -> Glycine + 2 H+ + NADH in the cytosol. Aminoacetaldehyde oxidation, encoded by WP_025292197.1.
- Adenosine 5'-phosphosulfate + Reduced thioredoxin -> AMP + 2 H+ + Sulfite + Oxidized thioredoxin in the cytosol. Adenosine 5'-phosphosulfate reductase; (EC 1.8.4.10), encoded by WP_025292584.1.
- 5 H+ + 3 NADPH + Sulfite -> 3 H2O + Hydrogen sulfide + 3 NADP+ in the cytosol. Sulfite reductase (NADPH2) (EC 1.8.1.2), encoded by WP_025291588.1 and WP_025292582.1.